One subsystem of 74940 (GEMsforTrophicLevels), a genome-scale metabolic model of Oncorhynchus tshawytscha: 88 reactions and 133 genes.

reaction | equation | compartment | EC | gene rule | PMID
Dolichyl-Diphosphate Phosphohydrolase | dolichyl-diphosphate + H2O => dolichyl-phosphate + H+ + Pi | cytosol | 3.6.1.43 | ENSOTSG00005015215 or LOC112230761 | -
HMR_7264 | dolichyl-phosphate + UDP-N-acetylglucosamine => N-acetyl-D-glucosaminyldiphosphodolichol + UMP | cytosol | 2.7.8.15 | dpagt1 | -
HMR_7265 | N-acetyl-D-glucosaminyldiphosphodolichol + UDP-N-acetylglucosamine => H+ + N,N-chitobiosyldiphosphodolichol + UDP | cytosol | 2.4.1.141 | ENSOTSG00005003490 or LOC112231139 or alg13 or ENSOTSG00005032476 | -
HMR_7266 | GDP-mannose + N,N-chitobiosyldiphosphodolichol => beta-D-mannosyldiacetylchitobiosyldiphosphodolichol + GDP + H+ | cytosol | 2.4.1.142 | LOC112240312 | -
HMR_7267 | beta-D-mannosyldiacetylchitobiosyldiphosphodolichol + GDP-mannose => alpha-D-mannosyl-beta-D-mannosyl-diacetylchitobiosyldiphosphodolichol + GDP + H+ | cytosol | 2.4.1.132 | ENSOTSG00005039330 | -
HMR_7268 | alpha-D-mannosyl-beta-D-mannosyl-diacetylchitobiosyldiphosphodolichol + GDP-mannose => G00005 + GDP + H+ | cytosol | 2.4.1.257 | ENSOTSG00005039330 | -
HMR_7269 | G00005 + GDP-mannose => G10526 + GDP + H+ | cytosol | 2.4.1.131 | LOC112239598 or alg11 or ENSOTSG00005033677 or ENSOTSG00005044804 | -
HMR_7270 | G10526 + GDP-mannose => G00006 + GDP + H+ | cytosol | 2.4.1.131 | LOC112239598 or alg11 or ENSOTSG00005033677 or ENSOTSG00005044804 | -
HMR_7271 | dolichyl-phosphate + GDP-mannose => dolichyl-phosphate-D-mannose + GDP | cytosol | 2.4.1.83 | ((LOC112222372 or dpm1) and (ENSOTSG00005013127 or ENSOTSG00005025871) and ENSOTSG00005046563) or ENSOTSG00005011903 or alg12 | -
UDPglucose:Dolichyl-Phosphate Beta-D-Glucosyltransferase (Liver) | dolichyl-phosphate + UDP-glucose => UDP + dolichyl-D-glucosyl-phosphate | cytosol | 2.4.1.117 | alg5 | 8280060
Dolichyl Beta-D-Glucosyl Phosphate Flippase (Liver) | dolichyl-D-glucosyl-phosphate [cytosol] => dolichyl-D-glucosyl-phosphate [endoplasmic reticulum] | several | - | - | 12137737
HMR_7279 | dolichyl-D-glucosyl-phosphate + G00007 => dolichyl-phosphate + G10598 + H+ | endoplasmic reticulum | 2.4.1.267 | alg6 | -
HMR_7261 | dolichyl-phosphate + H2O => dolichol + Pi | endoplasmic reticulum | 2.4.1.256 | LOC112214420 or alg10 | -
Dolichol Diffusion, Human (Uterus) | dolichol [endoplasmic reticulum] <=> dolichol [cytosol] | several | 3.6.1.43 | - | -
HMR_7263 | CTP + dolichol => CDP + dolichyl-phosphate + H+ | cytosol | 2.7.1.108 | ENSOTSG00005024398 | -
UDPglucose:Dolichyl-Phosphate Beta-D-Glucosyltransferase | dolichyl-phosphate + UDP-glucose => dolichyl-D-glucosyl-phosphate + UDP | endoplasmic reticulum | 2.4.1.117 | alg5 | -
HMR_7280 | dolichyl-D-glucosyl-phosphate + G10598 => dolichyl-phosphate + G10599 + H+ | endoplasmic reticulum | 2.4.1.265 | alg8 | -
HMR_7281 | dolichyl-D-glucosyl-phosphate + G10599 => (Glc)3 (GlcNAc)2 (Man)9 (PP-Dol)1 + dolichyl-phosphate + H+ | endoplasmic reticulum | 2.4.1.256 | LOC112214420 or alg8 or alg10 | -
HMR_7285 | (Glc)3 (GlcNAc)2 (Man)9 (PP-Dol)1 + [protein]-L-asparagine => (alpha-D-Glucosyl)3-(alpha-D-mannosyl)8-beta-D-mannosyl-diacetylchitobiosyl-L-asparagine (protein) + dolichyl-diphosphate + H+ | endoplasmic reticulum | 2.4.99.18 | ((rpn2 or LOC112220520) and (ENSOTSG00005026473 or ENSOTSG00005031335) and (ENSOTSG00005033515 or ENSOTSG00005034900 or ENSOTSG00005037676) and (LOC112219395 or LOC112254415) and (ENSOTSG00005010257 or ENSOTSG00005013546 or ENSOTSG00005029686)) or ((rpn2 or LOC112220520) and (ENSOTSG00005026473 or ENSOTSG00005031335) and (LOC112219395 or LOC112254415) and (ENSOTSG00005010257 or ENSOTSG00005013546 or ENSOTSG00005029686) and (LOC112229967 or LOC112264982)) | -
HMR_7286 | (alpha-D-Glucosyl)3-(alpha-D-mannosyl)8-beta-D-mannosyl-diacetylchitobiosyl-L-asparagine (protein) + H2O => (alpha-D-Glucosyl)2-(alpha-D-mannosyl)8-beta-D-mannosyl-diacetylchitobiosyl-L-asparagine (protein) + glucose | endoplasmic reticulum | 3.2.1.106 | ENSOTSG00005019515 or LOC112231722 | -
HMR_7287 | (alpha-D-Glucosyl)2-(alpha-D-mannosyl)8-beta-D-mannosyl-diacetylchitobiosyl-L-asparagine (protein) + H2O => (alpha-D-Glucosyl)-(alpha-D-mannosyl)8-beta-D-mannosyl-diacetylchitobiosyl-L-asparagine (protein) + glucose | endoplasmic reticulum | 3.2.1.84 | LOC112231309 or ENSOTSG00005030386 or ganabb | -
HMR_7288 | (alpha-D-Glucosyl)-(alpha-D-mannosyl)8-beta-D-mannosyl-diacetylchitobiosyl-L-asparagine (protein) + H2O => glucosyl-(alpha-D-mannosyl)7-beta-D-mannosyl-diacetylchitobiosyl-L-asparagine, isoform C (protein) + mannose | endoplasmic reticulum | - | - | -
HMR_7291 | glucosyl-(alpha-D-mannosyl)7-beta-D-mannosyl-diacetylchitobiosyl-L-asparagine, isoform C (protein) + H2O => glucosyl-(alpha-D-mannosyl)6-beta-D-mannosyl-diacetylchitobiosyl-L-asparagine (protein) + mannose | endoplasmic reticulum | 3.2.1.113 | LOC112240759 or LOC112225470 or ENSOTSG00005006142 or LOC112229547 or LOC112223054 or LOC112250144 or ENSOTSG00005024819 or LOC112231477 or man1b1a or LOC112217585 or LOC112263106 or LOC112232797 | -
HMR_7289 | (alpha-D-Glucosyl)-(alpha-D-mannosyl)8-beta-D-mannosyl-diacetylchitobiosyl-L-asparagine (protein) + H2O => glucosyl-(alpha-D-mannosyl)7-beta-D-mannosyl-diacetylchitobiosyl-L-asparagine, isoform B (protein) + mannose | endoplasmic reticulum | 3.2.1.113 | LOC112240759 or LOC112225470 or ENSOTSG00005006142 or LOC112229547 or LOC112223054 or LOC112250144 or ENSOTSG00005024819 or LOC112231477 or man1b1a or LOC112217585 or LOC112263106 or LOC112232797 | -
HMR_7292 | glucosyl-(alpha-D-mannosyl)7-beta-D-mannosyl-diacetylchitobiosyl-L-asparagine, isoform B (protein) + H2O => glucosyl-(alpha-D-mannosyl)6-beta-D-mannosyl-diacetylchitobiosyl-L-asparagine (protein) + mannose | endoplasmic reticulum | - | - | -
HMR_7290 | (alpha-D-Glucosyl)-(alpha-D-mannosyl)8-beta-D-mannosyl-diacetylchitobiosyl-L-asparagine (protein) + H2O => (alpha-D-mannosyl)8-beta-D-mannosyl-diacetylchitobiosyl-L-asparagine (protein) + glucose | endoplasmic reticulum | - | - | -
HMR_7293 | (alpha-D-mannosyl)8-beta-D-mannosyl-diacetylchitobiosyl-L-asparagine (protein) + H2O => (alpha-D-mannosyl)7-beta-D-mannosyl-diacetylchitobiosyl-L-asparagine, isoform B (protein) + mannose | endoplasmic reticulum | 3.2.1.113 | LOC112240759 or LOC112225470 or ENSOTSG00005006142 or LOC112229547 or LOC112223054 or LOC112250144 or ENSOTSG00005024819 or LOC112231477 or man1b1a or LOC112217585 or LOC112263106 or LOC112232797 | -
HMR_8691 | dolichyl-diphosphate + H2O => dolichyl-phosphate + H+ + Pi | endoplasmic reticulum | - | ENSOTSG00005015215 or LOC112230761 | -
HMR_8692 | dolichyl-D-glucosyl-phosphate + H2O => dolichyl-phosphate + glucose + H+ | endoplasmic reticulum | - | - | -
HMR_7274 | dolichyl-phosphate-D-mannose + G00006 => dolichyl-phosphate + G10595 + H+ | endoplasmic reticulum | 2.4.1.258 | LOC112260872 or ENSOTSG00005032098 | -
HMR_7275 | dolichyl-phosphate-D-mannose + G10595 => dolichyl-phosphate + G10596 + H+ | endoplasmic reticulum | 2.4.1.259 | ((LOC112222372 or dpm1) and (ENSOTSG00005013127 or ENSOTSG00005025871) and ENSOTSG00005046563) or alg9 | -
HMR_7276 | dolichyl-phosphate-D-mannose + G10596 => dolichyl-phosphate + G10597 + H+ | endoplasmic reticulum | 2.4.1.260 | LOC112260872 or ENSOTSG00005011903 or ENSOTSG00005032098 or alg12 | -
HMR_7277 | dolichyl-phosphate-D-mannose + G10597 => dolichyl-phosphate + G00007 + H+ | endoplasmic reticulum | 2.4.1.261 | alg9 | -
HMR_7301 | (alpha-D-Glucosyl)3-(alpha-D-mannosyl)8-beta-D-mannosyl-diacetylchitobiosyl-L-asparagine (protein) + 4 H2O => (alpha-D-mannosyl)7-beta-D-mannosyl-diacetylchitobiosyl-L-asparagine, isoform A (protein) + 3 glucose + mannose | Golgi apparatus | - | - | -
HMR_7310 | (alpha-D-mannosyl)7-beta-D-mannosyl-diacetylchitobiosyl-L-asparagine, isoform A (protein) + H2O => (alpha-D-mannosyl)6-beta-D-mannosyl-diacetylchitobiosyl-L-asparagine (protein) (A) + mannose | Golgi apparatus | 3.2.1.113 | LOC112240759 or LOC112225470 or ENSOTSG00005006142 or LOC112229547 or LOC112223054 or LOC112250144 or ENSOTSG00005024819 or LOC112231477 or man1b1a or LOC112217585 or LOC112263106 or LOC112232797 | -
HMR_7315 | (alpha-D-mannosyl)6-beta-D-mannosyl-diacetylchitobiosyl-L-asparagine (protein) (A) + H2O => (alpha-D-mannosyl)5-beta-D-mannosyl-diacetylchitobiosyl-L-asparagine (protein) (C) + mannose | Golgi apparatus | 3.2.1.113 | LOC112240759 or LOC112225470 or ENSOTSG00005006142 or LOC112229547 or LOC112223054 or LOC112250144 or ENSOTSG00005024819 or LOC112231477 or man1b1a or LOC112217585 or LOC112263106 or LOC112232797 | -
HMR_7320 | (alpha-D-mannosyl)5-beta-D-mannosyl-diacetylchitobiosyl-L-asparagine (protein) (C) + H2O => (alpha-D-mannosyl)4-beta-D-mannosyl-diacetylchitobiosyl-L-asparagine (protein) + mannose | Golgi apparatus | 3.2.1.113 | LOC112240759 or LOC112225470 or ENSOTSG00005006142 or LOC112229547 or LOC112223054 or LOC112250144 or ENSOTSG00005024819 or LOC112231477 or man1b1a or LOC112217585 or LOC112263106 or LOC112232797 | -
HMR_7323 | (alpha-D-mannosyl)4-beta-D-mannosyl-diacetylchitobiosyl-L-asparagine (protein) + UDP-N-acetylglucosamine => H+ + nm4masn + UDP | Golgi apparatus | 2.4.1.101 | mgat1a or ENSOTSG00005013910 or LOC112230224 or ENSOTSG00005022213 | -
HMR_7324 | 2 H2O + nm4masn => 2 mannose + nm2masn | Golgi apparatus | 3.2.1.114 | man2a1 or ENSOTSG00005007859 or ENSOTSG00005032783 or LOC112257442 or LOC112252518 or ENSOTSG00005046423 | -
HMR_7325 | nm2masn + UDP-N-acetylglucosamine => H+ + n2m2masn + UDP | Golgi apparatus | 2.4.1.143 | LOC112217850 or LOC112250545 | -
HMR_7326 | n2m2masn + UDP-N-acetylglucosamine => H+ + n2m2nmasn + UDP | Golgi apparatus | 2.4.1.144 | LOC112258491 or ENSOTSG00005043657 | -
HMR_7327 | n2m2masn + UDP-N-acetylglucosamine => G00020 + H+ + UDP | Golgi apparatus | 2.4.1.145 | LOC112225363 or LOC112242142 or ENSOTSG00005021698 or LOC112219151 or LOC112252660 or LOC112253389 or mgat4b or LOC112221032 | -
HMR_7332 | GDP-L-fucose + n2m2masn => fn2m2masn + GDP + H+ | Golgi apparatus | 2.4.1.68 | ENSOTSG00005003416 or ENSOTSG00005005773 or ENSOTSG00005010635 or ENSOTSG00005013482 or ENSOTSG00005028947 | -
HMR_7333 | fn2m2masn + 2 UDP-galactose => 2 H+ + l2fn2m2masn + 2 UDP | Golgi apparatus | 2.4.1.38 | ENSOTSG00005008416 or LOC112231848 or LOC112250024 or LOC112256274 or ENSOTSG00005021840 or b4galt2 or LOC112231601 or LOC112245005 or ENSOTSG00005039268 or ENSOTSG00005040512 or b4galt3 or b4galt6 | -
HMR_7334 | 2 CMP-N-acetylneuraminate + l2fn2m2masn => 2 CMP + 2 H+ + PA6 | Golgi apparatus | 2.4.99.1 | st6gal2a or st6gal1 or LOC112225352 | -
HMR_8693 | n2m2masn + UDP-N-acetylglucosamine => H+ + n3m2masn + UDP | Golgi apparatus | 2.4.1.145 | LOC112225363 or LOC112242142 or ENSOTSG00005021698 or LOC112219151 or LOC112252660 or LOC112253389 or mgat4b or LOC112221032 | -
HMR_7313 | (alpha-D-mannosyl)7-beta-D-mannosyl-diacetylchitobiosyl-L-asparagine, isoform A (protein) + H2O => (alpha-D-mannosyl)6-beta-D-mannosyl-diacetylchitobiosyl-L-asparagine (protein) (C) + mannose | Golgi apparatus | 3.2.1.113 | LOC112240759 or LOC112225470 or ENSOTSG00005006142 or LOC112229547 or LOC112223054 or LOC112250144 or ENSOTSG00005024819 or LOC112231477 or man1b1a or LOC112217585 or LOC112263106 or LOC112232797 | -
HMR_7319 | (alpha-D-mannosyl)6-beta-D-mannosyl-diacetylchitobiosyl-L-asparagine (protein) (C) + H2O => (alpha-D-mannosyl)5-beta-D-mannosyl-diacetylchitobiosyl-L-asparagine (protein) (C) + mannose | Golgi apparatus | 3.2.1.113 | LOC112240759 or LOC112225470 or ENSOTSG00005006142 or LOC112229547 or LOC112223054 or LOC112250144 or ENSOTSG00005024819 or LOC112231477 or man1b1a or LOC112217585 or LOC112263106 or LOC112232797 | -
HMR_7302 | (alpha-D-Glucosyl)2-(alpha-D-mannosyl)8-beta-D-mannosyl-diacetylchitobiosyl-L-asparagine (protein) + 3 H2O => (alpha-D-mannosyl)7-beta-D-mannosyl-diacetylchitobiosyl-L-asparagine, isoform A (protein) + 2 glucose + mannose | Golgi apparatus | - | - | -
HMR_7303 | (alpha-D-Glucosyl)-(alpha-D-mannosyl)8-beta-D-mannosyl-diacetylchitobiosyl-L-asparagine (protein) + 2 H2O => (alpha-D-mannosyl)7-beta-D-mannosyl-diacetylchitobiosyl-L-asparagine, isoform A (protein) + glucose + mannose | Golgi apparatus | - | - | -
HMR_7304 | glucosyl-(alpha-D-mannosyl)7-beta-D-mannosyl-diacetylchitobiosyl-L-asparagine, isoform C (protein) + 2 H2O => (alpha-D-mannosyl)6-beta-D-mannosyl-diacetylchitobiosyl-L-asparagine (protein) (C) + glucose + mannose | Golgi apparatus | - | - | -
HMR_7305 | glucosyl-(alpha-D-mannosyl)7-beta-D-mannosyl-diacetylchitobiosyl-L-asparagine, isoform B (protein) + 2 H2O => (alpha-D-mannosyl)6-beta-D-mannosyl-diacetylchitobiosyl-L-asparagine (protein) (B2) + glucose + mannose | Golgi apparatus | - | - | -
HMR_7317 | (alpha-D-mannosyl)6-beta-D-mannosyl-diacetylchitobiosyl-L-asparagine (protein) (B2) + H2O => (alpha-D-mannosyl)5-beta-D-mannosyl-diacetylchitobiosyl-L-asparagine (protein) (B1) + mannose | Golgi apparatus | 3.2.1.113 | LOC112240759 or LOC112225470 or ENSOTSG00005006142 or LOC112229547 or LOC112223054 or LOC112250144 or ENSOTSG00005024819 or LOC112231477 or man1b1a or LOC112217585 or LOC112263106 or LOC112232797 | -
HMR_7321 | (alpha-D-mannosyl)5-beta-D-mannosyl-diacetylchitobiosyl-L-asparagine (protein) (B1) + H2O => (alpha-D-mannosyl)4-beta-D-mannosyl-diacetylchitobiosyl-L-asparagine (protein) + mannose | Golgi apparatus | 3.2.1.113 | LOC112240759 or LOC112225470 or ENSOTSG00005006142 or LOC112229547 or LOC112223054 or LOC112250144 or ENSOTSG00005024819 or LOC112231477 or man1b1a or LOC112217585 or LOC112263106 or LOC112232797 | -
HMR_7318 | (alpha-D-mannosyl)6-beta-D-mannosyl-diacetylchitobiosyl-L-asparagine (protein) (B2) + H2O => (alpha-D-mannosyl)5-beta-D-mannosyl-diacetylchitobiosyl-L-asparagine (protein) (B2) + mannose | Golgi apparatus | 3.2.1.113 | LOC112240759 or LOC112225470 or ENSOTSG00005006142 or LOC112229547 or LOC112223054 or LOC112250144 or ENSOTSG00005024819 or LOC112231477 or man1b1a or LOC112217585 or LOC112263106 or LOC112232797 | -
HMR_7322 | (alpha-D-mannosyl)5-beta-D-mannosyl-diacetylchitobiosyl-L-asparagine (protein) (B2) + H2O => (alpha-D-mannosyl)4-beta-D-mannosyl-diacetylchitobiosyl-L-asparagine (protein) + mannose | Golgi apparatus | 3.2.1.113 | LOC112240759 or LOC112225470 or ENSOTSG00005006142 or LOC112229547 or LOC112223054 or LOC112250144 or ENSOTSG00005024819 or LOC112231477 or man1b1a or LOC112217585 or LOC112263106 or LOC112232797 | -
HMR_7306 | glucosyl-(alpha-D-mannosyl)6-beta-D-mannosyl-diacetylchitobiosyl-L-asparagine (protein) + 2 H2O => (alpha-D-mannosyl)5-beta-D-mannosyl-diacetylchitobiosyl-L-asparagine (protein) (B1) + glucose + mannose | Golgi apparatus | - | - | -
HMR_7308 | (alpha-D-mannosyl)8-beta-D-mannosyl-diacetylchitobiosyl-L-asparagine (protein) + H2O => (alpha-D-mannosyl)7-beta-D-mannosyl-diacetylchitobiosyl-L-asparagine, isoform A (protein) + mannose | Golgi apparatus | 3.2.1.113 | LOC112240759 or LOC112225470 or ENSOTSG00005006142 or LOC112229547 or LOC112223054 or LOC112250144 or ENSOTSG00005024819 or LOC112231477 or man1b1a or LOC112217585 or LOC112263106 or LOC112232797 | -
HMR_7309 | (alpha-D-mannosyl)8-beta-D-mannosyl-diacetylchitobiosyl-L-asparagine (protein) + H2O => (alpha-D-mannosyl)7-beta-D-mannosyl-diacetylchitobiosyl-L-asparagine, isoform C (protein) + mannose | Golgi apparatus | 3.2.1.113 | LOC112240759 or LOC112225470 or ENSOTSG00005006142 or LOC112229547 or LOC112223054 or LOC112250144 or ENSOTSG00005024819 or LOC112231477 or man1b1a or LOC112217585 or LOC112263106 or LOC112232797 | -
HMR_7314 | (alpha-D-mannosyl)7-beta-D-mannosyl-diacetylchitobiosyl-L-asparagine, isoform C (protein) + H2O => (alpha-D-mannosyl)6-beta-D-mannosyl-diacetylchitobiosyl-L-asparagine (protein) (C) + mannose | Golgi apparatus | 3.2.1.113 | LOC112240759 or LOC112225470 or ENSOTSG00005006142 or LOC112229547 or LOC112223054 or LOC112250144 or ENSOTSG00005024819 or LOC112231477 or man1b1a or LOC112217585 or LOC112263106 or LOC112232797 | -
HMR_7311 | (alpha-D-mannosyl)7-beta-D-mannosyl-diacetylchitobiosyl-L-asparagine, isoform B (protein) + H2O => (alpha-D-mannosyl)6-beta-D-mannosyl-diacetylchitobiosyl-L-asparagine (protein) (B1) + mannose | Golgi apparatus | 3.2.1.113 | LOC112240759 or LOC112225470 or ENSOTSG00005006142 or LOC112229547 or LOC112223054 or LOC112250144 or ENSOTSG00005024819 or LOC112231477 or man1b1a or LOC112217585 or LOC112263106 or LOC112232797 | -
HMR_7316 | (alpha-D-mannosyl)6-beta-D-mannosyl-diacetylchitobiosyl-L-asparagine (protein) (B1) + H2O => (alpha-D-mannosyl)5-beta-D-mannosyl-diacetylchitobiosyl-L-asparagine (protein) (B1) + mannose | Golgi apparatus | 3.2.1.113 | LOC112240759 or LOC112225470 or ENSOTSG00005006142 or LOC112229547 or LOC112223054 or LOC112250144 or ENSOTSG00005024819 or LOC112231477 or man1b1a or LOC112217585 or LOC112263106 or LOC112232797 | -
HMR_7312 | (alpha-D-mannosyl)7-beta-D-mannosyl-diacetylchitobiosyl-L-asparagine, isoform B (protein) + H2O => (alpha-D-mannosyl)6-beta-D-mannosyl-diacetylchitobiosyl-L-asparagine (protein) (B2) + mannose | Golgi apparatus | 3.2.1.113 | LOC112240759 or LOC112225470 or ENSOTSG00005006142 or LOC112229547 or LOC112223054 or LOC112250144 or ENSOTSG00005024819 or LOC112231477 or man1b1a or LOC112217585 or LOC112263106 or LOC112232797 | -
Alpha-1, 6-Mannosyl-Glycoprotein 4-Beta-N-Acetylglucosaminyltransferase | G00021 + UDP-N-acetylglucosamine => G00022 + H+ + UDP | Golgi apparatus | 2.4.1.201 | ENSOTSG00005021698 or LOC112219151 or LOC112252660 or LOC112253389 | 10570912
HMR_7576 | de-Fuc, GlcNAc removed PA6 (wo peptide linkage) + 2 H2O => l2n2m2mn + 2 N-acetylneuraminate | lysosome | 3.4.16.5, 3.2.1.18, 3.2.1.23 | ENSOTSG00005003141 or glb1 or LOC112264907 or ENSOTSG00005013251 or ctsa or LOC112229947 or LOC112228872 | -
HMR_7577 | 2 H2O + l2n2m2mn => 2 galactose + n2m2mn | lysosome | 3.1.6.4, 3.2.1.18, 3.2.1.23, 3.4.16.5 | (LOC112249114 or ENSOTSG00005034087) and (LOC112264907 or LOC112229947) and glb1 and ctsa | -
HMR_7578 | 2 H2O + n2m2mn => (alpha-D-mannosyl)2-beta-D-mannosyl-N-acetylglucosamine + 2 N-acetylglucosamine | lysosome | 3.2.1.52 | hexb or hexd or ENSOTSG00005031751 or LOC112220198 or hexa | -
HMR_7428 | (alpha-D-mannosyl)2-beta-D-mannosyl-N-acetylglucosamine + 2 H2O => beta-1,4-mannose-N-acetylglucosamine + 2 mannose | lysosome | 3.2.1.24 | ENSOTSG00005012572 or ENSOTSG00005016302 or ENSOTSG00005016336 or ENSOTSG00005037909 or man2b2 | -
HMR_7429 | beta-1,4-mannose-N-acetylglucosamine + H2O => mannose + N-acetylglucosamine | lysosome | 3.2.1.25 | manba | -
HMR_7580 | H2O + PA6 => 6-deoxy-L-galactose + de-Fuc form of PA6 | extracellular | 3.2.1.51 | LOC112240376 or fuca2 or ENSOTSG00005022983 or LOC112240044 | -
HMR_7582 | H2O + PA6 => 6-deoxy-L-galactose + de-Fuc form of PA6 | lysosome | 3.2.1.51 | LOC112240376 or fuca2 or ENSOTSG00005022983 or LOC112240044 | -
HMR_7574 | de-Fuc form of PA6 + H2O => [protein]-L-asparagine + de-Fuc form of PA6 (wo peptide linkage) | lysosome | 3.5.1.26 | aga | -
HMR_7585 | H2O + n2m2nmasn => [protein]-L-asparagine + n2m2nm | lysosome | 3.5.1.26 | aga | -
HMR_7587 | 3 H2O + n2m2nmn => (alpha-D-mannosyl)2-beta-D-mannosyl-N-acetylglucosamine + 3 N-acetylglucosamine | lysosome | 3.2.1.52 | hexb or hexd or ENSOTSG00005031751 or LOC112220198 or hexa | -
HMR_8695 | n4m2masn + UDP-N-acetylglucosamine => H+ + n5m2masn + UDP | Golgi apparatus | - | - | -
Endomannosidase (Glc1Man-Producing), Golgi Apparatus | (alpha-D-Glucosyl)-(alpha-D-mannosyl)8-beta-D-mannosyl-diacetylchitobiosyl-L-asparagine (protein) + H2O => (alpha-D-mannosyl)7-beta-D-mannosyl-diacetylchitobiosyl-L-asparagine, isoform A (protein) + Glucose-1,3-Mannose Oligosaccharide | Golgi apparatus | - | - | 11007802, 12770767
Endomannosidase (Glc2Man-Producing), Golgi Apparatus | (alpha-D-Glucosyl)2-(alpha-D-mannosyl)8-beta-D-mannosyl-diacetylchitobiosyl-L-asparagine (protein) + H2O => (alpha-D-mannosyl)7-beta-D-mannosyl-diacetylchitobiosyl-L-asparagine, isoform A (protein) + (2)[Glucose-1,3]-Mannose Oligosaccharide | Golgi apparatus | 3.2.1.96 | - | 11007802, 12770767
Endomannosidase (Glc3Man-Producing), Golgi Apparatus | (alpha-D-Glucosyl)3-(alpha-D-mannosyl)8-beta-D-mannosyl-diacetylchitobiosyl-L-asparagine (protein) + H2O => (alpha-D-mannosyl)7-beta-D-mannosyl-diacetylchitobiosyl-L-asparagine, isoform A (protein) + Glucose-1,2-(2)[Glucose-1,3]-Mannose Oligosaccharide | Golgi apparatus | 3.2.1.96 | - | 11007802, 12770767
Endomannosidase (M6Masnc-Producing), Golgi Apparatus | glucosyl-(alpha-D-mannosyl)7-beta-D-mannosyl-diacetylchitobiosyl-L-asparagine, isoform C (protein) + H2O => (alpha-D-mannosyl)6-beta-D-mannosyl-diacetylchitobiosyl-L-asparagine (protein) (C) + Glucose-1,3-Mannose Oligosaccharide | Golgi apparatus | 3.2.1.96 | - | 11007802
Endomannosidase (M6Masnb2-Producing), Golgi Apparatus | glucosyl-(alpha-D-mannosyl)7-beta-D-mannosyl-diacetylchitobiosyl-L-asparagine, isoform B (protein) + H2O => (alpha-D-mannosyl)6-beta-D-mannosyl-diacetylchitobiosyl-L-asparagine (protein) (B2) + Glucose-1,3-Mannose Oligosaccharide | Golgi apparatus | 3.2.1.96 | - | -
Endomannosidase (M5Masnb1-Producing), Golgi Apparatus | glucosyl-(alpha-D-mannosyl)6-beta-D-mannosyl-diacetylchitobiosyl-L-asparagine (protein) + H2O => (alpha-D-mannosyl)5-beta-D-mannosyl-diacetylchitobiosyl-L-asparagine (protein) (B1) + Glucose-1,3-Mannose Oligosaccharide | Golgi apparatus | 3.2.1.96 | - | -
Sialidase | 2 H2O + de-Fuc, GlcNAc removed PA6 (wo peptide linkage) => 2 N-acetylneuraminate + l2n2m2mn | cytosol | 3.2.1.18 | ENSOTSG00005013251 | 10191093
(2E, 6E)-Farnesyl Diphosphate Synthase | PPi + trans,trans,cis-geranyl-geranyl-pp <=> dimethylallyl-PP + farnesyl-PP | cytosol | 2.5.1.10 | LOC112242342 or LOC112235527 or ggps1 | 9741684, 9054372
Farnesyltranstransferase (Trans, Trans, Cis-Geranylgeranyl Diphosphate-Generating) | farnesyl-PP + isopentenyl-pPP => PPi + trans,trans,cis-geranyl-geranyl-pp | cytosol | 6.3.2.17 | - | -
HMR_7254 | 16 isopentenyl-pPP + trans,trans,cis-geranyl-geranyl-pp => dehydrodolichol-diphosphate + 16 PPi | cytosol | 2.5.1.87 | LOC112223049 or ENSOTSG00005023209 or dhdds | -
HMR_7258 | dehydrodolichol-diphosphate + H2O => dehydrodolichol-phosphate + H+ + Pi | cytosol | - | - | -
HMR_7259 | dehydrodolichol-phosphate + H2O => dehydrodolichol + Pi | cytosol | - | - | -
HMR_7260 | dehydrodolichol + H+ + NADPH => dolichol + NADP+ | cytosol | - | - | -

Genes: LOC112242342, LOC112235527, ggps1, LOC112223049, ENSOTSG00005023209, dhdds, ENSOTSG00005015215, LOC112230761, LOC112214420, alg10, ENSOTSG00005024398, dpagt1, ENSOTSG00005003490, LOC112231139, alg13, ENSOTSG00005032476, LOC112240312, ENSOTSG00005039330, LOC112239598, alg11, ENSOTSG00005033677, ENSOTSG00005044804, LOC112222372, dpm1, ENSOTSG00005013127, ENSOTSG00005025871, ENSOTSG00005046563, ENSOTSG00005011903, alg12, LOC112260872, ENSOTSG00005032098, alg9, alg5, alg6, alg8, rpn2, LOC112220520, ENSOTSG00005026473, ENSOTSG00005031335, ENSOTSG00005033515, ENSOTSG00005034900, ENSOTSG00005037676, LOC112219395, LOC112254415, ENSOTSG00005010257, ENSOTSG00005013546, ENSOTSG00005029686, LOC112229967, LOC112264982, ENSOTSG00005019515, LOC112231722, LOC112231309, ENSOTSG00005030386, ganabb, LOC112240759, LOC112225470, ENSOTSG00005006142, LOC112229547, LOC112223054, LOC112250144, ENSOTSG00005024819, LOC112231477, man1b1a, LOC112217585, LOC112263106, LOC112232797, mgat1a, ENSOTSG00005013910, LOC112230224, ENSOTSG00005022213, man2a1, ENSOTSG00005007859, ENSOTSG00005032783, LOC112257442, LOC112252518, ENSOTSG00005046423, LOC112217850, LOC112250545, LOC112258491, ENSOTSG00005043657, LOC112225363, LOC112242142, ENSOTSG00005021698, LOC112219151, LOC112252660, LOC112253389, mgat4b, LOC112221032, ENSOTSG00005003416, ENSOTSG00005005773, ENSOTSG00005010635, ENSOTSG00005013482, ENSOTSG00005028947, ENSOTSG00005008416, LOC112231848, LOC112250024, LOC112256274, ENSOTSG00005021840, b4galt2, LOC112231601, LOC112245005, ENSOTSG00005039268, ENSOTSG00005040512, b4galt3, b4galt6, st6gal2a, st6gal1, LOC112225352, ENSOTSG00005012572, ENSOTSG00005016302, ENSOTSG00005016336, ENSOTSG00005037909, man2b2, manba, aga, ENSOTSG00005003141, glb1, LOC112264907, ENSOTSG00005013251, ctsa, LOC112229947, LOC112228872, LOC112249114, ENSOTSG00005034087, hexb, hexd, ENSOTSG00005031751, LOC112220198, hexa, LOC112240376, fuca2, ENSOTSG00005022983, LOC112240044

Subsystem: N-glycan metabolism